Path2Models BMID000000141317: Glutathione metabolism
Organism: Cenarchaeum symbiosum (strain A)
3 reactions and 2 genes.
The model assigns no subsystems; reactions are grouped by the KEGG pathway of their KEGG reaction, so a group may be only a fragment of its pathway. Arrows are two-way because the pipeline did not curate directions.

reaction | equation | compartment | EC | gene rule | PMID
MNXR31729_i: Isocitrate:NADP+ oxidoreductase (decarboxylating) | CO(2) + 2-oxoglutarate + NADPH <=> NADP(+) + isocitrate(3-) | intracellular | 1.1.1.42 | CENSYa_0471 | -
MNXR718_i: L-cysteinylglycine dipeptidase | H2O + L-cysteinylglycine <=> glycine + L-cysteine zwitterion | intracellular | 3.4.11.1, 3.4.11.2, 3.4.11.23, 3.4.13.-, 3.4.13.18, 3.4.13.3 | CENSYa_0283 | -
MNXR15854_i: R04951 | H2O + R-S-Cysteinylglycine <=> S-alkyl-L-cysteine + glycine | intracellular | 3.4.11.1, 3.4.11.2, 3.4.11.23, 3.4.13.- | CENSYa_0283 | -